Pathway: Glycerolipid metabolism - Niallia taxi
KEGG pathway ntx00561
Organism: Niallia taxi (Prokaryotes > Bacteria > Bacilli > Niallia)
Projected from a reference pathway through KEGG orthologs, so not all of it need apply to this organism.
Class: Metabolism > Lipid metabolism

## Acylglycerol degradation (module M00098, partly present)
(1) Triacylglycerol => 1,2-Diacyl-sn-glycerol. Triacylglycerol + H2O <=> 1,2-Diacyl-sn-glycerol + Fatty acid (R02250, EC 3.1.1.3). Catalysed by triacylglycerol lipase: NQZ71_21285, NQZ71_21290.
(2) 1,2-Diacyl-sn-glycerol => 1-Acylglycerol. 1,2-Diacyl-sn-glycerol + H2O <=> 1-Acylglycerol + Fatty acid (R02687, EC 3.1.1.3). Catalysed by triacylglycerol lipase: NQZ71_21285, NQZ71_21290.
(3) 1-Acylglycerol => Glycerol. Reaction R01351. No gene is listed for this step.

## Further reactions
1-Acyl-sn-glycerol 3-phosphate => Phosphatidate. Phosphatidate + CoA <=> 1-Acyl-sn-glycerol 3-phosphate + Acyl-CoA (R02241, EC 2.3.1.51). Catalysed by 1-acyl-sn-glycerol-3-phosphate acyltransferase: NQZ71_11545.
Glycerol => sn-Glycerol 3-phosphate. ATP + Glycerol <=> ADP + sn-Glycerol 3-phosphate (R00847, EC 2.7.1.30). Catalysed by glycerol kinase: glpK (NQZ71_05285), glpK (NQZ71_10050).
Acyl phosphate + sn-Glycerol 3-phosphate => 1-Acyl-sn-glycerol 3-phosphate. Acyl phosphate + sn-Glycerol 3-phosphate <=> 1-Acyl-sn-glycerol 3-phosphate + Orthophosphate (R12241, EC 2.3.1.275). Catalysed by acyl phosphate:glycerol-3-phosphate acyltransferase: plsY (NQZ71_00180), plsY (NQZ71_12755).
1,2-Diacyl-sn-glycerol => Phosphatidate. ATP + 1,2-Diacyl-sn-glycerol <=> ADP + Phosphatidate (R02240, EC 2.7.1.107). Catalysed by diacylglycerol kinase (ATP): NQZ71_08220; diacylglycerol kinase (ATP): NQZ71_00150.
1,2-Diacyl-sn-glycerol => 3-D-Glucosyl-1,2-diacylglycerol. UDP-glucose + 1,2-Diacyl-sn-glycerol <=> UDP + 3-D-Glucosyl-1,2-diacylglycerol (R02689, EC 2.4.1.315). Catalysed by processive 1,2-diacylglycerol beta-glucosyltransferase: NQZ71_12230.
3-D-Glucosyl-1,2-diacylglycerol => Diglucosyldiacylglycerol. 3-D-Glucosyl-1,2-diacylglycerol + UDP-glucose <=> Diglucosyldiacylglycerol + UDP (R04377, EC 2.4.1.315). Catalysed by processive 1,2-diacylglycerol beta-glucosyltransferase: NQZ71_12230.
Diglucosyldiacylglycerol => Glycerophosphoglycoglycerolipid. Phosphatidylglycerol + Diglucosyldiacylglycerol <=> 1,2-Diacyl-sn-glycerol + Glycerophosphoglycoglycerolipid (R05081, EC 2.7.8.20). Catalysed by lipoteichoic acid synthase: NQZ71_12945, NQZ71_20190.
Digalactosyl-diacylglycerol => 1,2-Diacyl-3-beta-D-galactosyl-sn-glycerol. Digalactosyl-diacylglycerol + H2O <=> 1,2-Diacyl-3-beta-D-galactosyl-sn-glycerol + D-Galactose (R04470, EC 3.2.1.22). Catalysed by alpha-galactosidase: NQZ71_17065, NQZ71_25120; alpha-galactosidase: NQZ71_05485, NQZ71_20145, NQZ71_25110.
alpha-Kojibiosyldiacylglycerol => Glycerophosphoglycoglycerolipid. Phosphatidylglycerol + alpha-Kojibiosyldiacylglycerol <=> 1,2-Diacyl-sn-glycerol + Glycerophosphoglycoglycerolipid (R10849, EC 2.7.8.20). Catalysed by lipoteichoic acid synthase: NQZ71_12945, NQZ71_20190.
D-Glyceraldehyde <=> D-Glycerate. D-Glyceraldehyde + NAD+ + H2O <=> D-Glycerate + NADH + H+ (R01752, EC 1.2.1.3). Catalysed by aldehyde dehydrogenase (NAD+): NQZ71_11640, NQZ71_20725.
D-Glycerate => 2-Phospho-D-glycerate. D-Glycerate + ATP <=> 2-Phospho-D-glycerate + ADP (R08572, EC 2.7.1.165). Catalysed by glycerate 2-kinase: NQZ71_22035.
Glycerol <=> D-Glyceraldehyde. Glycerol + NADP+ <=> D-Glyceraldehyde + NADPH + H+ (R01041, EC 1.1.1.2). Catalysed by alcohol dehydrogenase (NADP+): NQZ71_19420.
Acyl-[acyl-carrier protein] => Acyl phosphate. Acyl-[acyl-carrier protein] + Orthophosphate <=> Acyl phosphate + Acyl-carrier protein (R12240, EC 2.3.1.274). Catalysed by phosphate acyltransferase: plsX (NQZ71_15080).

## Compounds on the reference map, across all species
UDP-glucose; Acyl-CoA; sn-Glycerol 3-phosphate; D-Glucose 1-phosphate; Glycerone phosphate; Glycerol; Fatty acid; Acyl-[acyl-carrier protein]; Glycerone; 3-Phospho-D-glycerate; D-Glycerate; Phosphatidate; Triacylglycerol; D-Glyceraldehyde; 2-Phospho-D-glycerate; 1,2-Diacyl-sn-glycerol; 1-Acyl-sn-glycerol 3-phosphate; 3-Hydroxypropanal; 1-Acylglycerol; Acyl phosphate; Propane-1,3-diol; 1,2-Diacyl-3-beta-D-galactosyl-sn-glycerol; 3-D-Glucosyl-1,2-diacylglycerol; 2-Acyl-3-O-(beta-D-galactosyl)-sn-glycerol; 1,2-Diacyl-3-[3-(alpha-D-N-acetylneuraminyl)-beta-D-galactosyl]-sn-glycerol; 3-beta-D-Galactosyl-sn-glycerol; Digalactosyl-diacylglycerol; Acyl1-monogalactosyl-diacylglycerol; Diglucosyldiacylglycerol; Glycerophosphoglycoglycerolipid; Lipoteichoic acid; 1,2-Diacyl-3-alpha-D-glucosyl-sn-glycerol; alpha-Kojibiosyldiacylglycerol; UDP-6-sulfoquinovose; Sulfoquinovosyldiacylglycerol; Glycerophosphoglycoglycerolipid; Lipoteichoic acid; 1,2-Diacyl-3-O-[beta-D-galactosyl-(1->6)-beta-D-galactosyl]-sn-glycerol

## Related pathways
Glycolysis / Gluconeogenesis; Fatty acid degradation; Glycerophospholipid metabolism
